Organism: Brumimicrobium aurantiacum. Proteins placed by automatic annotation (unreviewed entries).

Sub-pathway: (S)-dihydroorotate from bicarbonate
Step 1 of 3: carbamoyl-phosphate synthase (glutamine-hydrolyzing) (EC 6.3.5.5); glutaminase (EC 3.5.1.2). Genes: carA (DXU93_08075, A0A3E1EXT6)
  hydrogencarbonate + L-glutamine + 2 ATP + H2O = carbamoyl phosphate + L-glutamate + 2 ADP + phosphate + 2 H(+) [RHEA:18633]
  L-glutamine + H2O = L-glutamate + NH4(+) [RHEA:15889]
Step 2 of 3: aspartate carbamoyltransferase (EC 2.1.3.2). Genes: pyrB (DXU93_10510, A0A3E1EWP3)
  carbamoyl phosphate + L-aspartate = N-carbamoyl-L-aspartate + phosphate + H(+) [RHEA:20013]

Sub-pathway: orotate from (S)-dihydroorotate (quinone route)
Step 1 of 1: dihydroorotate dehydrogenase (quinone) (EC 1.3.5.2). Genes: pyrD (DXU93_14290, A0A3E1EUS5)
  (S)-dihydroorotate + a quinone = orotate + a quinol [RHEA:30187]

Sub-pathway: UMP from orotate
Step 1 of 2: orotate phosphoribosyltransferase (EC 2.4.2.10). Genes: pyrE (DXU93_04720, A0A3E1F002)
  orotidine 5'-phosphate + diphosphate = orotate + 5-phospho-alpha-D-ribose 1-diphosphate [RHEA:10380]
Step 2 of 2: orotidine-5'-phosphate decarboxylase (EC 4.1.1.23). Genes: pyrF (DXU93_11045, A0A3E1EVW0)
  orotidine 5'-phosphate + H(+) = UMP + CO2 [RHEA:11596]

Pathway: UMP biosynthesis via de novo pathway (pyrimidine metabolism) in Brumimicrobium aurantiacum.
